Organism: Botrytis elliptica. Proteins placed by automatic annotation (unreviewed entries).

Sub-pathway: 4-aminobenzoate from chorismate
Step 1 of 2: aminodeoxychorismate synthase (EC 2.6.1.85). Genes: BELL_0650g00030 (A0A4Z1JPT1)
  chorismate + L-glutamine = 4-amino-4-deoxychorismate + L-glutamate [RHEA:11672]

Sub-pathway: 7,8-dihydrofolate from 2-amino-4-hydroxy-6-hydroxymethyl-7,8-dihydropteridine diphosphate and 4-aminobenzoate
Step 1 of 2: dihydropteroate synthase (EC 2.5.1.15); 2-amino-4-hydroxy-6-hydroxymethyldihydropteridine diphosphokinase (EC 2.7.6.3); dihydroneopterin aldolase (EC 4.1.2.25). Genes: BELL_0525g00070 (A0A4Z1JDR0)
  (7,8-dihydropterin-6-yl)methyl diphosphate + 4-aminobenzoate = 7,8-dihydropteroate + diphosphate [RHEA:19949]
  6-hydroxymethyl-7,8-dihydropterin + ATP = (7,8-dihydropterin-6-yl)methyl diphosphate + AMP + H(+) [RHEA:11412]
  7,8-dihydroneopterin = 6-hydroxymethyl-7,8-dihydropterin + glycolaldehyde [RHEA:10540]

Pathway: tetrahydrofolate biosynthesis (cofactor biosynthesis) in Botrytis elliptica.
